FoF1-type ATP synthase in Liquorilactobacillus mali LM596

Genome GCF_009184705.1 (Bacilli); 8 of 12 orthologous groups present.

- AtpA, FoF1-type ATP synthase, alpha subunit (COG0056; EC 7.1.2.2): LM596_RS06960 (WP_010077835.1, 504 aa)
  ATP + H2O + 4 H(+)(in) = ADP + phosphate + 5 H(+)(out)
- AtpD, FoF1-type ATP synthase, beta subunit (COG0055; EC 7.1.2.2): LM596_RS06950 (WP_003689960.1, 467 aa)
  ATP + H2O + 4 H(+)(in) = ADP + phosphate + 5 H(+)(out)
- AtpG, FoF1-type ATP synthase, gamma subunit (COG0224; EC 7.1.2.2): LM596_RS06955 (WP_003689959.1, 317 aa)
  ATP + H2O + 4 H(+)(in) = ADP + phosphate + 5 H(+)(out)
- AtpH, FoF1-type ATP synthase, delta subunit (COG0712; EC 7.1.2.2): LM596_RS06965 (WP_003689946.1, 180 aa)
  ATP + H2O + 4 H(+)(in) = ADP + phosphate + 5 H(+)(out)
- AtpC, FoF1-type ATP synthase, epsilon subunit (COG0355; EC 7.1.2.2): LM596_RS06945 (WP_003689963.1, 141 aa)
  ATP + H2O + 4 H(+)(in) = ADP + phosphate + 5 H(+)(out)
- AtpB, FoF1-type ATP synthase, membrane subunit a (COG0356; EC 7.1.2.2): LM596_RS06980 (WP_003689940.1, 237 aa)
  ATP + H2O + 4 H(+)(in) = ADP + phosphate + 5 H(+)(out)
- AtpF, FoF1-type ATP synthase, membrane subunit b or b' (COG0711; EC 7.1.2.2): LM596_RS06970 (WP_003689944.1, 175 aa)
  ATP + H2O + 4 H(+)(in) = ADP + phosphate + 5 H(+)(out)
- AtpE, FoF1-type ATP synthase, membrane subunit c/Archaeal/vacuolar-type H+-ATPase, subunit K (COG0636; EC 7.1.2.2): LM596_RS06975 (WP_003689942.1, 74 aa)
  ATP + H2O + 4 H(+)(in) = ADP + phosphate + 5 H(+)(out)
Not found in this genome: AtpI (COG3312), AtpZ (COG5336), Atp1 (COG5756), AtpR (COG5757)
